Membrane Lipid Metabolism in Pseudomonas citronellolis SJTE 3
Subsystem of EMBL GEMs Pseudomonas citronellolis SJTE 3, a genome-scale metabolic model of Pseudomonas citronellolis SJTE 3. It holds 51 reactions and 46 genes.
The model file names no subsystems; reactions are grouped by the subsystem or pathway that their identifiers have in BiGG, VMH, KEGG or MetaCyc, so a group may be only a fragment of its pathway.

1. Acyl-CoA dehydrogenase (butanoyl-CoA) (ACOAD1f), EC 1.3.99.3
   Butanoyl-CoA + Flavin adenine dinucleotide oxidized ⇌ Crotonoyl-CoA + Flavin adenine dinucleotide reduced  (cytosol)
   Genes: PcP3B5_RS15125 or WP_043272055.1 or WP_064581535.1 or WP_064581804.1 or WP_064582599.1 or WP_064582707.1 or WP_064582986.1 or WP_064583279.1 or WP_064583644.1

2. 3-hydroxyacyl-CoA dehydratase (3-hydroxybutanoyl-CoA) (ECOAH1), EC 4.2.1.55
   (S)-3-Hydroxybutanoyl-CoA ⇌ Crotonoyl-CoA + H2O  (cytosol)
   Genes: WP_009623183.1 or WP_043267325.1 or WP_064581537.1 or WP_064581604.1 or WP_064581638.1 or WP_064584173.1 or WP_064584414.1 or WP_082936859.1

3. Acyl-CoA dehydrogenase (hexanoyl-CoA) (ACOAD2f), EC 1.3.99.3
   Flavin adenine dinucleotide oxidized + Hexanoyl-CoA (n-C6:0CoA) ⇌ Flavin adenine dinucleotide reduced + Trans-Hex-2-enoyl-CoA  (cytosol)
   Genes: PcP3B5_RS15125 or WP_043272055.1 or WP_064581535.1 or WP_064581804.1 or WP_064582599.1 or WP_064582707.1 or WP_064582986.1 or WP_064583279.1 or WP_064583644.1

4. 3-hydroxyacyl-CoA dehydratase (3-hydroxyhexanoyl-CoA) (ECOAH2), EC 4.2.1.74
   (S)-3-Hydroxyhexanoyl-CoA ⇌ H2O + Trans-Hex-2-enoyl-CoA  (cytosol)
   Genes: PcP3B5_RS18940 or WP_009623183.1 or WP_043267325.1 or WP_064581604.1 or WP_064581638.1 or WP_064584173.1 or WP_064584414.1 or WP_082936859.1

5. Acyl-CoA dehydrogenase (octanoyl-CoA) (ACOAD3f), EC 1.3.99.3
   Flavin adenine dinucleotide oxidized + Octanoyl-CoA (n-C8:0CoA) ⇌ Flavin adenine dinucleotide reduced + Trans-Oct-2-enoyl-CoA  (cytosol)
   Genes: PcP3B5_RS15125 or WP_043272055.1 or WP_064581535.1 or WP_064581804.1 or WP_064582599.1 or WP_064582707.1 or WP_064582986.1 or WP_064583644.1

6. 3-hydroxyacyl-CoA dehydratase (3-hydroxyoctanoyl-CoA) (ECOAH3), EC 4.2.1.74
   (S)-3-Hydroxyoctanoyl-CoA ⇌ H2O + Trans-Oct-2-enoyl-CoA  (cytosol)
   Genes: PcP3B5_RS18940 or WP_009623183.1 or WP_043267325.1 or WP_064581604.1 or WP_064581638.1 or WP_064584173.1 or WP_064584414.1 or WP_082936859.1

7. Acyl-CoA dehydrogenase (dodecanoyl-CoA) (ACOAD5f), EC 1.3.99.3
   Dodecanoyl-CoA (n-C12:0CoA) + Flavin adenine dinucleotide oxidized → Trans-Dodec-2-enoyl-CoA + Flavin adenine dinucleotide reduced  (cytosol)
   Genes: PcP3B5_RS15125 or WP_043272055.1 or WP_064581535.1 or WP_064581804.1 or WP_064582599.1 or WP_064582707.1 or WP_064582986.1 or WP_064583644.1

8. 3-hydroxyacyl-CoA dehydratase (3-hydroxydodecanoyl-CoA) (ECOAH5), EC 4.2.1.74
   (S)-3-Hydroxydodecanoyl-CoA ⇌ Trans-Dodec-2-enoyl-CoA + H2O  (cytosol)
   Genes: WP_009623183.1 or WP_043267325.1 or WP_064581604.1 or WP_064581638.1 or WP_064584173.1 or WP_064584414.1 or WP_082936859.1

9. Acyl-CoA dehydrogenase (tetradecanoyl-CoA) (ACOAD6f), EC 1.3.99.3
   Flavin adenine dinucleotide oxidized + Tetradecanoyl-CoA (n-C14:0CoA) ⇌ Flavin adenine dinucleotide reduced + Trans-Tetradec-2-enoyl-CoA  (cytosol)
   Genes: PcP3B5_RS15125 or WP_043272055.1 or WP_064581535.1 or WP_064581804.1 or WP_064582599.1 or WP_064582707.1 or WP_064582986.1 or WP_064583644.1

10. 3-cis-2-trans-enoyl-CoA isomerase (CTECOAI6), EC 5.3.3.8
   Tetradecenoyl-CoA (n-C14:1CoA) ⇌ Trans-Tetradec-2-enoyl-CoA  (cytosol)
   Genes: WP_009623183.1 or WP_064581604.1 or WP_064583047.1 or WP_064584173.1 or WP_064584414.1 or WP_082936859.1

11. 3-hydroxyacyl-CoA dehydratase (3-hydroxytetradecanoyl-CoA) (ECOAH6), EC 4.2.1.74
   (S)-3-Hydroxytetradecanoyl-CoA ⇌ H2O + Trans-Tetradec-2-enoyl-CoA  (cytosol)
   Genes: PcP3B5_RS18940 or WP_009623183.1 or WP_043267325.1 or WP_064581604.1 or WP_064581638.1 or WP_064584173.1 or WP_064584414.1 or WP_082936859.1

12. Acyl-CoA dehydrogenase (octadecanoyl-CoA) (ACOAD8f)
   Flavin adenine dinucleotide oxidized + Stearoyl-CoA (n-C18:0CoA) ⇌ Flavin adenine dinucleotide reduced + Trans-Octadec-2-enoyl-CoA  (cytosol)
   Genes: PcP3B5_RS15125 or WP_043272055.1 or WP_064581535.1 or WP_064581804.1 or WP_064582707.1 or WP_064582986.1 or WP_064583644.1

13. 3-cis-2-trans-enoyl-CoA isomerase (CTECOAI8), EC 5.3.3.8
   Octadecenoyl-CoA (n-C18:1CoA) ⇌ Trans-Octadec-2-enoyl-CoA  (cytosol)
   Genes: WP_009623183.1 or WP_064581604.1 or WP_064583047.1 or WP_064584173.1 or WP_064584414.1 or WP_082936859.1

14. 3-hydroxyacyl-CoA dehydratase (3-hydroxyoctadecanoyl-CoA) (ECOAH8), EC 4.2.1.134
   (S)-3-Hydroxyoctadecanoyl-CoA ⇌ H2O + Trans-Octadec-2-enoyl-CoA  (cytosol)
   Genes: WP_009623183.1 or WP_064581604.1 or WP_064581638.1 or WP_064584173.1 or WP_064584414.1 or WP_082936859.1

15. 3-cis-2-trans-enoyl-CoA isomerase (CTECOAI7), EC 5.3.3.8
   Hexadecenoyl-CoA (n-C16:1CoA) ⇌ Trans-Hexadec-2-enoyl-CoA  (cytosol)
   Genes: WP_009623183.1 or WP_064581604.1 or WP_064583047.1 or WP_064584173.1 or WP_064584414.1 or WP_082936859.1

16. Acyl-CoA dehydrogenase (hexadecanoyl-CoA) (ACOAD7f), EC 1.3.99.3
   Flavin adenine dinucleotide oxidized + Palmitoyl-CoA (n-C16:0CoA) ⇌ Flavin adenine dinucleotide reduced + Trans-Hexadec-2-enoyl-CoA  (cytosol)
   Genes: PcP3B5_RS15125 or WP_043272055.1 or WP_064581535.1 or WP_064581804.1 or WP_064582599.1 or WP_064582707.1 or WP_064582986.1 or WP_064583644.1

17. 3-hydroxyacyl-CoA dehydratase (3-hydroxyhexadecanoyl-CoA) (ECOAH7), EC 4.2.1.74
   (S)-3-Hydroxyhexadecanoyl-CoA ⇌ H2O + Trans-Hexadec-2-enoyl-CoA  (cytosol)
   Genes: PcP3B5_RS18940 or WP_009623183.1 or WP_043267325.1 or WP_064581604.1 or WP_064581638.1 or WP_064584173.1 or WP_064584414.1 or WP_082936859.1

18. Acetyl-CoA C-acetyltransferase (ACACT1r), EC 2.3.1.9
   2 Acetyl-CoA ⇌ Acetoacetyl-CoA + Coenzyme A  (cytosol)
   Genes: PcP3B5_RS18820 or WP_043272052.1 or WP_064582720.1 or WP_064583277.1 or WP_064583503.1 or WP_064583651.1 or WP_064584367.1 or WP_064584529.1

19. 3-hydroxyacyl-CoA dehydrogenase (acetoacetyl-CoA) (HACD1), EC 1.1.1.35
   Acetoacetyl-CoA + H+ + Nicotinamide adenine dinucleotide - reduced ⇌ (S)-3-Hydroxybutanoyl-CoA + Nicotinamide adenine dinucleotide  (cytosol)
   Genes: WP_064583146.1 or WP_064584922.1 or WP_082936859.1

20. 3-hydroxyacyl-CoA dehydrogenase (acetoacetyl-CoA) (HACD1i), EC 1.1.1.35
   (S)-3-Hydroxybutanoyl-CoA + Nicotinamide adenine dinucleotide → Acetoacetyl-CoA + H+ + Nicotinamide adenine dinucleotide - reduced  (cytosol)
   Genes: WP_043267325.1 or WP_064581537.1 or WP_064581638.1 or WP_064583047.1 or WP_064583281.1 or WP_082936859.1

21. 3-ketoacyl-CoA thiolase (KAT1), EC 2.3.1.9
   Acetoacetyl-CoA + Coenzyme A → 2 Acetyl-CoA  (cytosol)
   Genes: WP_064582512.1 or WP_064583280.1 or WP_064584403.1 or WP_064584529.1

22. Acetyl-CoA C-acyltransferase (butanoyl-CoA) (r) (ACACT2r), EC 2.3.1.9
   Acetyl-CoA + Butanoyl-CoA ⇌ 3-Oxohexanoyl-CoA + Coenzyme A  (cytosol)
   Genes: PcP3B5_RS18820 or WP_064582720.1 or WP_064583503.1 or WP_064584529.1

23. 3-hydroxyacyl-CoA dehydrogenase (3-oxohexanoyl-CoA) (HACD2), EC 1.1.1.35
   3-Oxohexanoyl-CoA + H+ + Nicotinamide adenine dinucleotide - reduced ⇌ (S)-3-Hydroxyhexanoyl-CoA + Nicotinamide adenine dinucleotide  (cytosol)
   Genes: WP_064583146.1 or WP_064584922.1 or WP_082936859.1

24. 3-hydroxyacyl-CoA dehydrogenase (3-oxohexanoyl-CoA) (HACD2i), EC 1.1.1.35
   (S)-3-Hydroxyhexanoyl-CoA + Nicotinamide adenine dinucleotide → 3-Oxohexanoyl-CoA + H+ + Nicotinamide adenine dinucleotide - reduced  (cytosol)
   Genes: WP_043267325.1 or WP_064581638.1 or WP_064583047.1 or WP_064583281.1 or WP_082936859.1

25. Acetyl-CoA C-acyltransferase (hexanoyl-CoA) (r) (ACACT3r), EC 2.3.1.9
   Acetyl-CoA + Hexanoyl-CoA (n-C6:0CoA) ⇌ 3-Oxooctanoyl-CoA + Coenzyme A  (cytosol)
   Genes: PcP3B5_RS18820 or WP_064582720.1 or WP_064583503.1 or WP_064584529.1

26. 3-hydroxyacyl-CoA dehydrogenase (3-oxooctanoyl-CoA) (HACD3), EC 1.1.1.35
   3-Oxooctanoyl-CoA + H+ + Nicotinamide adenine dinucleotide - reduced ⇌ (S)-3-Hydroxyoctanoyl-CoA + Nicotinamide adenine dinucleotide  (cytosol)
   Genes: WP_064583146.1 or WP_064584922.1 or WP_082936859.1

27. 3-hydroxyacyl-CoA dehydrogenase (3-oxooctanoyl-CoA) (HACD3i), EC 1.1.1.35
   (S)-3-Hydroxyoctanoyl-CoA + Nicotinamide adenine dinucleotide → 3-Oxooctanoyl-CoA + H+ + Nicotinamide adenine dinucleotide - reduced  (cytosol)
   Genes: WP_043267325.1 or WP_064581638.1 or WP_064583047.1 or WP_064583281.1 or WP_082936859.1

28. Acetyl-CoA C-acyltransferase (octanoyl-CoA) (r) (ACACT4r), EC 2.3.1.9
   Acetyl-CoA + Octanoyl-CoA (n-C8:0CoA) ⇌ 3-Oxodecanoyl-CoA + Coenzyme A  (cytosol)
   Genes: PcP3B5_RS18820 or WP_064582720.1 or WP_064583503.1 or WP_064584529.1

29. 3-hydroxyacyl-CoA dehydrogenase (3-oxodecanoyl-CoA) (HACD4), EC 1.1.1.35
   3-Oxodecanoyl-CoA + H+ + Nicotinamide adenine dinucleotide - reduced ⇌ (S)-3-Hydroxydecanoyl-CoA + Nicotinamide adenine dinucleotide  (cytosol)
   Genes: WP_064583146.1 or WP_064584922.1 or WP_082936859.1

30. 3-hydroxyacyl-CoA dehydratase (3-hydroxydecanoyl-CoA) (ECOAH4), EC 4.2.1.74
   (S)-3-Hydroxydecanoyl-CoA ⇌ Trans-Dec-2-enoyl-CoA + H2O  (cytosol)
   Genes: PcP3B5_RS18940 or WP_009623183.1 or WP_043267325.1 or WP_064581604.1 or WP_064581638.1 or WP_064584173.1 or WP_064584414.1 or WP_082936859.1

31. Acyl-CoA dehydrogenase (decanoyl-CoA) (ACOAD4f), EC 1.3.99.3
   Decanoyl-CoA (n-C10:0CoA) + Flavin adenine dinucleotide oxidized ⇌ Trans-Dec-2-enoyl-CoA + Flavin adenine dinucleotide reduced  (cytosol)
   Genes: PcP3B5_RS15125 or WP_043272055.1 or WP_064581535.1 or WP_064581804.1 or WP_064582599.1 or WP_064582707.1 or WP_064582986.1 or WP_064583644.1

32. 3-hydroxyacyl-CoA dehydrogenase (3-oxodecanoyl-CoA) (HACD4i), EC 1.1.1.35
   (S)-3-Hydroxydecanoyl-CoA + Nicotinamide adenine dinucleotide → 3-Oxodecanoyl-CoA + H+ + Nicotinamide adenine dinucleotide - reduced  (cytosol)
   Genes: WP_043267325.1 or WP_064581638.1 or WP_064583047.1 or WP_064583281.1 or WP_082936859.1

33. Acetyl-CoA C-acyltransferase (dodecanoyl-CoA) (r) (ACACT6r), EC 2.3.1.9
   Acetyl-CoA + Dodecanoyl-CoA (n-C12:0CoA) ⇌ 3-Oxotetradecanoyl-CoA + Coenzyme A  (cytosol)
   Genes: PcP3B5_RS18820 or WP_064582720.1 or WP_064583503.1 or WP_064584529.1

34. 3-hydroxyacyl-CoA dehydrogenase (3-oxotetradecanoyl-CoA) (HACD6), EC 1.1.1.35
   3-Oxotetradecanoyl-CoA + H+ + Nicotinamide adenine dinucleotide - reduced ⇌ (S)-3-Hydroxytetradecanoyl-CoA + Nicotinamide adenine dinucleotide  (cytosol)
   Genes: WP_064583146.1 or WP_064584922.1 or WP_082936859.1

35. 3-hydroxyacyl-CoA dehydrogenase (3-oxotetradecanoyl-CoA) (HACD6i), EC 1.1.1.35
   (S)-3-Hydroxytetradecanoyl-CoA + Nicotinamide adenine dinucleotide → 3-Oxotetradecanoyl-CoA + H+ + Nicotinamide adenine dinucleotide - reduced  (cytosol)
   Genes: WP_043267325.1 or WP_064581638.1 or WP_064583047.1 or WP_064583281.1 or WP_082936859.1

36. Acetyl-CoA C-acyltransferase (tetradecanoyl-CoA) (r) (ACACT7r), EC 2.3.1.9
   Acetyl-CoA + Tetradecanoyl-CoA (n-C14:0CoA) ⇌ 3-Oxohexadecanoyl-CoA + Coenzyme A  (cytosol)
   Genes: PcP3B5_RS18820 or WP_064582720.1 or WP_064583503.1 or WP_064584529.1

37. 3-hydroxyacyl-CoA dehydrogenase (3-oxohexadecanoyl-CoA) (HACD7), EC 1.1.1.35
   3-Oxohexadecanoyl-CoA + H+ + Nicotinamide adenine dinucleotide - reduced ⇌ (S)-3-Hydroxyhexadecanoyl-CoA + Nicotinamide adenine dinucleotide  (cytosol)
   Genes: WP_064583146.1 or WP_064584922.1 or WP_082936859.1

38. 3-hydroxyacyl-CoA dehydrogenase (3-oxohexadecanoyl-CoA) (HACD7i), EC 1.1.1.35
   (S)-3-Hydroxyhexadecanoyl-CoA + Nicotinamide adenine dinucleotide → 3-Oxohexadecanoyl-CoA + H+ + Nicotinamide adenine dinucleotide - reduced  (cytosol)
   Genes: WP_043267325.1 or WP_064581638.1 or WP_064583047.1 or WP_064583281.1 or WP_082936859.1

39. Acetyl-CoA acyltransferase (hexadecanoyl-CoA), (r) (ACACT8r)
   3-Oxooctadecanoyl-CoA + Coenzyme A ⇌ Acetyl-CoA + Palmitoyl-CoA (n-C16:0CoA)  (cytosol)
   Genes: WP_064582720.1 or WP_064583503.1 or WP_064584403.1 or WP_064584529.1

40. Acetyl-CoA carboxylase (ACCOAC), EC 6.4.1.2
   Acetyl-CoA + ATP + Bicarbonate → ADP + H+ + Malonyl-CoA + Phosphate  (cytosol)
   Genes: accB and accC and WP_009616669.1 and WP_009621059.1

41. Malonyl-CoA-ACP transacylase (MCOATA), EC 2.3.1.86
   Acyl carrier protein + Malonyl-CoA ⇌ Coenzyme A + Malonyl-[acyl-carrier protein]  (cytosol)
   Genes: fabD

42. Beta-ketoacyl-ACP synthase (KAS14), EC 2.3.1.86
   Acetyl-ACP + H+ + Malonyl-[acyl-carrier protein] → Acyl carrier protein + Acetoacetyl-ACP + CO2  (cytosol)
   Genes: WP_009618533.1 or WP_064583870.1 or WP_064584999.1

43. Acetyl-CoA ACP transacylase (ACOATA), EC 2.3.1.86
   Acyl carrier protein + Acetyl-CoA ⇌ Acetyl-ACP + Coenzyme A  (cytosol)
   Genes: WP_009618533.1 or WP_064583870.1 or WP_064584999.1 or (acpP and WP_064584999.1)

44. Beta-ketoacyl-ACP synthase (2) (KAS15), EC 2.3.1.180
   Acetyl-CoA + H+ + Malonyl-[acyl-carrier protein] → Acetoacetyl-ACP + CO2 + Coenzyme A  (cytosol)
   Genes: WP_064583870.1 or WP_064584999.1

45. 3-hydroxy-myristoyl-ACP synthesis (KAS16)
   Dodecanoyl-ACP (n-C12:0ACP) + 2 H+ + Malonyl-[acyl-carrier protein] + Nicotinamide adenine dinucleotide phosphate - reduced → (R)-3-Hydroxytetradecanoyl-[acyl-carrier protein] + Acyl carrier protein + CO2 + Nicotinamide adenine dinucleotide phosphate  (cytosol)
   Genes: WP_064583870.1 and WP_064584530.1

46. Malonyl-ACP decarboxylase (MACPD), EC 4.1.1.87
   H+ + Malonyl-[acyl-carrier protein] → Acetyl-ACP + CO2  (cytosol)
   Genes: WP_009618533.1 or WP_064583870.1 or WP_064584806.1 or WP_064584999.1 or (WP_064583797.1 and WP_064583799.1)

47. Acetyl-CoA C-acyltransferase (decanoyl-CoA) (r) (ACACT5r), EC 2.3.1.9
   3-Oxododecanoyl-CoA + Coenzyme A → Acetyl-CoA + Decanoyl-CoA (n-C10:0CoA)  (cytosol)
   Genes: PcP3B5_RS18820 or WP_064582720.1 or WP_064583503.1 or WP_064584529.1

48. 3-hydroxyacyl-CoA dehydrogenase (3-oxododecanoyl-CoA) (HACD5), EC 1.1.1.35
   3-Oxododecanoyl-CoA + H+ + Nicotinamide adenine dinucleotide - reduced ⇌ (S)-3-Hydroxydodecanoyl-CoA + Nicotinamide adenine dinucleotide  (cytosol)
   Genes: WP_064583146.1 or WP_064584922.1 or WP_082936859.1

49. 3-hydroxyacyl-CoA dehydrogenase (3-oxododecanoyl-CoA) (HACD5i), EC 1.1.1.35
   (S)-3-Hydroxydodecanoyl-CoA + Nicotinamide adenine dinucleotide → 3-Oxododecanoyl-CoA + H+ + Nicotinamide adenine dinucleotide - reduced  (cytosol)
   Genes: WP_043267325.1 or WP_064581638.1 or WP_064583047.1 or WP_064583281.1 or WP_082936859.1

50. 3-hydroxyacyl-CoA dehydrogenase (3-oxooctadecanoyl-CoA), peroxisomal (HACD8), EC 1.1.1.35
   3-Oxooctadecanoyl-CoA + H+ + Nicotinamide adenine dinucleotide - reduced ⇌ (S)-3-Hydroxyoctadecanoyl-CoA + Nicotinamide adenine dinucleotide  (cytosol)
   Genes: WP_064583146.1 or WP_064584922.1 or WP_082936859.1

51. 3-hydroxyacyl-CoA dehydrogenase (3-oxooctadecanoyl-CoA) (HACD8i), EC 1.1.1.35
   (S)-3-Hydroxyoctadecanoyl-CoA + Nicotinamide adenine dinucleotide → 3-Oxooctadecanoyl-CoA + H+ + Nicotinamide adenine dinucleotide - reduced  (cytosol)
   Genes: WP_064581638.1 or WP_064583047.1 or WP_082936859.1